Organism: Solanum tuberosum
Source: MapMan bin assignment (PLAZA 5.0)

Genes assigned to this bin (1):
- LOC102597751 (COP9 signalosome complex subunit 8)

MapMan bin: Protein homeostasis > ubiquitin-proteasome system > ubiquitin-fold protein deconjugation > RUB deconjugation > COP9 signalosome complex > component CSN8
Identifier: 19.2.3.3.1.8
Parent bin: Protein homeostasis > ubiquitin-proteasome system > ubiquitin-fold protein deconjugation > RUB deconjugation > COP9 signalosome complex
